One subsystem of Gut microbiome atlas model msp_0812, a genome-scale metabolic model of unclassified Lachnospiraceae (metagenomic species pangenome msp_0812): 15 reactions.
The model file names no subsystems; reactions are grouped by the subsystem or pathway that their identifiers have in BiGG, VMH, KEGG or MetaCyc, so a group may be only a fragment of its pathway.

1. 2,5-dioxopentanoate:NADP+ 5-oxidoreductase, EC 1.2.1.26
   H2O + NADP + 2,5-Dioxopentanoate → NADPH + 2-Oxoglutarate + 2 H+  (cytosol)

2. UTP:alpha-D-glucose-1-phosphate uridylyltransferase, EC 2.7.7.9
   UTP + Glucose-1-phosphate ⇌ PPi + UDP-glucose  (cytosol)

3. D-xylose:NADP+ 1-oxidoreductase, EC 1.1.1.179
   NADP + Xylose ⇌ NADPH + H+ + D-Xylonolactone  (cytosol)

4. ATP:D-ribulose 5-phosphotransferase, EC 2.7.1.16, 2.7.1.47
   ATP + D-Ribulose → ADP + D-Ribulose5-phosphate  (cytosol)

5. D-Altronate hydro-lyase, EC 4.2.1.7
   D-Altronate → H2O + 2-keto-3-deoxygluconate  (cytosol)

6. ATP:D-xylulose 5-phosphotransferase, EC 2.7.1.17
   ATP + D-Lyxulose → ADP + D-Xylulose5-phosphate  (cytosol)

7. L-ribulose-5-phosphate 4-epimerase, EC 5.1.3.4
   L-ribulose-5-phosphate ⇌ D-Xylulose5-phosphate  (cytosol)

8. ATP:L-rhamnulose 1-phosphotransferase, EC 2.7.1.5
   ATP + L-Lyxulose ⇌ ADP + L-Xylulose 1-phosphate  (cytosol)

9. ATP:L-ribulose 5-phosphotransferase, EC 2.7.1.16
   ATP + L-Ribulose → ADP + L-ribulose-5-phosphate  (cytosol)

10. 5-Dehydro-4-deoxy-D-glucuronate ketol-isomerase, EC 5.3.1.17
   5-Dehydro-4-deoxy-D-glucuronate ⇌ 2,5-Diketo-3-deoxy-D-gluconate  (cytosol)

11. 2-Dehydro-3-deoxy-D-gluconate:NAD+ 5-oxidoreductase, EC 1.1.1.125, 1.1.1.127
   NADH + H+ + 2,5-Diketo-3-deoxy-D-gluconate → NAD + 2-keto-3-deoxygluconate  (cytosol)

12. D-mannonate hydro-lyase, EC 4.2.1.8
   D-Mannonate → H2O + 2-keto-3-deoxygluconate  (cytosol)

13. rxn05122, EC 3.2.1.67
   H2O + Digalacturonate → 2 D-Galacturonate  (cytosol)

14. rxn07491, EC 1.1.1.-
   NADPH + H+ + D-Galacturonate → NADP + L-Galactonate  (cytosol)

15. beta-D-Glucuronoside glucuronosohydrolase, EC 3.2.1.31
   H2O + Glucuronide → Alcohol + Glucuronate  (cytosol)

Subsystem: Pentose and glucuronate interconversions